Aromatic Compounds Degradation, B Ketoadipate pathway in Lactobacillus backii TMW 1 1989
Subsystem of EMBL GEMs Lactobacillus backii TMW 1 1989, a genome-scale metabolic model of Lactobacillus backii TMW 1 1989. It holds 5 reactions and 2 genes.
The model file names no subsystems; reactions are grouped by the subsystem or pathway that their identifiers have in BiGG, VMH, KEGG or MetaCyc, so a group may be only a fragment of its pathway.

1. Dehydroshikimate dehydratase, EC 4.2.1.118
   3-Dehydroshikimate => H2O + 3,4-Dihydroxybenzoate  (cytosol)

2. Protocatechuate 3 4 dioxygenase, EC 1.13.11.3
   O2 + 3,4-Dihydroxybenzoate => 2 H+ + Cis,cis-Butadiene-1,2,4-tricarboxylate  (cytosol)

3. MUCCY kt, EC 5.5.1.2
   H+ + Cis,cis-Butadiene-1,2,4-tricarboxylate => 4-Carboxymuconolactone  (cytosol)

4. 4CMLCL kt, EC 4.1.1.44
   H+ + 4-Carboxymuconolactone => CO2 + 5-Oxo-4,5-dihydrofuran-2-acetate  (cytosol)
   Genes: AYR53_RS12385 [WP_017260570_1]

5. 3-oxoadipate enol-lactone hydrolase, EC 3.1.1.24
   H2O + 5-Oxo-4,5-dihydrofuran-2-acetate => H+ + 3-Oxoadipate  (cytosol)
   Genes: AYR53_RS00950 [WP_068279814_1]

Genes: AYR53_RS12385, AYR53_RS00950